# Aminoacyl-tRNA biosynthesis - Candidatus Velamenicoccus archaeovorus
KEGG pathway vai00970
Organism: Candidatus Velamenicoccus archaeovorus (Prokaryotes > Bacteria > Omnitrophota > Velamenicoccus)
Derived from the reference map by orthology, which does not show that the pathway is active here.
Only part of this genome's gene assignments is listed here.
Class: Genetic Information Processing > Translation

Reactions:
* L-Tyrosine => L-Tyrosyl-tRNA(Tyr). ATP + L-Tyrosine + tRNA(Tyr) <=> AMP + Diphosphate + L-Tyrosyl-tRNA(Tyr) (R02918, EC 6.1.1.1). Catalysed by tyrosyl-tRNA synthetase: BU251_05510.
* L-Alanine => L-Alanyl-tRNA. ATP + L-Alanine + tRNA(Ala) <=> AMP + Diphosphate + L-Alanyl-tRNA (R03038, EC 6.1.1.7). Catalysed by alanyl-tRNA synthetase: BU251_05095.
* L-Arginine => L-Arginyl-tRNA(Arg). ATP + L-Arginine + tRNA(Arg) <=> AMP + Diphosphate + L-Arginyl-tRNA(Arg) (R03646, EC 6.1.1.19). Catalysed by arginyl-tRNA synthetase: BU251_06000.
* L-Asparaginyl-tRNA(Asn) => L-Aspartyl-tRNA(Asn). L-Asparaginyl-tRNA(Asn) + L-Glutamate + Orthophosphate + ADP <=> L-Aspartyl-tRNA(Asn) + L-Glutamine + ATP + H2O (R04212, EC 6.3.5.6). Catalysed by aspartyl-tRNA(Asn)/glutamyl-tRNA(Gln) amidotransferase subunit A: gatA (BU251_05015); aspartyl-tRNA(Asn)/glutamyl-tRNA(Gln) amidotransferase subunit B: BU251_05010; aspartyl-tRNA(Asn)/glutamyl-tRNA(Gln) amidotransferase subunit C: BU251_05020.
* L-Cysteine => L-Cysteinyl-tRNA(Cys). ATP + L-Cysteine + tRNA(Cys) <=> AMP + Diphosphate + L-Cysteinyl-tRNA(Cys) (R03650, EC 6.1.1.16). Catalysed by cysteinyl-tRNA synthetase: BU251_06135.
* Glutaminyl-tRNA => L-Glutamyl-tRNA(Gln). Glutaminyl-tRNA + L-Glutamate + Orthophosphate + ADP <=> L-Glutamyl-tRNA(Gln) + L-Glutamine + ATP + H2O (R03905, EC 6.3.5.7). Catalysed by aspartyl-tRNA(Asn)/glutamyl-tRNA(Gln) amidotransferase subunit A: gatA; aspartyl-tRNA(Asn)/glutamyl-tRNA(Gln) amidotransferase subunit B: BU251_05010; aspartyl-tRNA(Asn)/glutamyl-tRNA(Gln) amidotransferase subunit C: BU251_05020.
* Glycine => Glycyl-tRNA(Gly). ATP + Glycine + tRNA(Gly) <=> AMP + Diphosphate + Glycyl-tRNA(Gly) (R03654, EC 6.1.1.14). Catalysed by glycyl-tRNA synthetase: BU251_04590.
* L-Histidine => L-Histidyl-tRNA(His). ATP + L-Histidine + tRNA(His) <=> AMP + Diphosphate + L-Histidyl-tRNA(His) (R03655, EC 6.1.1.21). Catalysed by histidyl-tRNA synthetase: BU251_04705.
* L-Isoleucine => L-Isoleucyl-tRNA(Ile). ATP + L-Isoleucine + tRNA(Ile) <=> AMP + Diphosphate + L-Isoleucyl-tRNA(Ile) (R03656, EC 6.1.1.5). Catalysed by isoleucyl-tRNA synthetase: BU251_05700.
* L-Leucine => L-Leucyl-tRNA. ATP + L-Leucine + tRNA(Leu) <=> AMP + Diphosphate + L-Leucyl-tRNA (R03657, EC 6.1.1.4). Catalysed by leucyl-tRNA synthetase: BU251_07605.
* L-Lysine => L-Lysyl-tRNA. ATP + L-Lysine + tRNA(Lys) <=> AMP + Diphosphate + L-Lysyl-tRNA (R03658, EC 6.1.1.6). Catalysed by lysyl-tRNA synthetase, class II: BU251_06215.
* L-Methionine => L-Methionyl-tRNA. ATP + L-Methionine + tRNA(Met) <=> AMP + Diphosphate + L-Methionyl-tRNA (R03659, EC 6.1.1.10). Catalysed by methionyl-tRNA synthetase: BU251_06115.
* L-Methionyl-tRNA + 10-Formyltetrahydrofolate <=> Tetrahydrofolate + N-Formylmethionyl-tRNA (R03940, EC 2.1.2.9). Catalysed by methionyl-tRNA formyltransferase: BU251_04255.
* L-Phenylalanine => L-Phenylalanyl-tRNA(Phe). ATP + L-Phenylalanine + tRNA(Phe) <=> AMP + Diphosphate + L-Phenylalanyl-tRNA(Phe) (R03660, EC 6.1.1.20). Catalysed by phenylalanyl-tRNA synthetase alpha chain: BU251_09440; phenylalanyl-tRNA synthetase beta chain: BU251_09435.
* L-Proline => L-Prolyl-tRNA(Pro). ATP + L-Proline + tRNA(Pro) <=> AMP + Diphosphate + L-Prolyl-tRNA(Pro) (R03661, EC 6.1.1.15). Catalysed by prolyl-tRNA synthetase: BU251_01165.
* L-Serine => L-Seryl-tRNA(Ser). ATP + L-Serine + tRNA(Ser) <=> AMP + Diphosphate + L-Seryl-tRNA(Ser) (R03662, EC 6.1.1.11). Catalysed by seryl-tRNA synthetase: BU251_06770.
* L-Threonine => L-Threonyl-tRNA(Thr). ATP + L-Threonine + tRNA(Thr) <=> AMP + Diphosphate + L-Threonyl-tRNA(Thr) (R03663, EC 6.1.1.3). Catalysed by threonyl-tRNA synthetase: BU251_09480.
* L-Tryptophan => L-Tryptophanyl-tRNA(Trp). ATP + L-Tryptophan + tRNA(Trp) <=> AMP + Diphosphate + L-Tryptophanyl-tRNA(Trp) (R03664, EC 6.1.1.2). Catalysed by tryptophanyl-tRNA synthetase: BU251_01190.
* L-Valine => L-Valyl-tRNA(Val). ATP + L-Valine + tRNA(Val) <=> AMP + Diphosphate + L-Valyl-tRNA(Val) (R03665, EC 6.1.1.9). Catalysed by valyl-tRNA synthetase: BU251_04775.
* L-Aspartate => L-Aspartyl-tRNA(Asp). tRNA(Asp) + L-Aspartate + ATP <=> L-Aspartyl-tRNA(Asp) + Diphosphate + AMP (R05577, EC 6.1.1.12). Catalysed by aspartyl-tRNA synthetase: BU251_04700.
* L-Glutamate => L-Glutamyl-tRNA(Glu). tRNA(Glu) + L-Glutamate + ATP <=> L-Glutamyl-tRNA(Glu) + Diphosphate + AMP (R05578, EC 6.1.1.17). Catalysed by glutamyl-tRNA synthetase: BU251_09360.
* L-Serine => L-Seryl-tRNA(Sec). ATP + L-Serine + tRNA(Sec) <=> AMP + Diphosphate + L-Seryl-tRNA(Sec) (R08218, EC 6.1.1.11). Catalysed by seryl-tRNA synthetase: BU251_06770.

Other genes on the map:
* BU251_08195: tRNA-Asp [K14221]
* BU251_09500: tRNA-Cys [K14222]
* BU251_09330: tRNA-Gln [K14223]
* BU251_03965: tRNA-Met [K14230]
